Organism: Acer truncatum
Source: MapMan bin assignment (PLAZA 5.0)

Genes assigned to this bin (1):
- Atru.chr4.2669

MapMan bin: Nutrient uptake > nitrogen assimilation > ammonium assimilation > glutamine synthetase activities > plastidial glutamine synthetase (GLN2)
Identifier: 25.1.4.1.2
Parent bin: Nutrient uptake > nitrogen assimilation > ammonium assimilation > glutamine synthetase activities
